# Lipid metabolism > glycerolipid synthesis > phosphatidylethanolamine

Organism: Chondrus crispus
Source: MapMan bin assignment (Mercator4 X4, Ensembl Plants 39)

Lipid metabolism > glycerolipid synthesis > phosphatidylethanolamine > CDP-ethanolamine pathway (1):
CHC_T00008907001

Lipid metabolism > glycerolipid synthesis > phosphatidylethanolamine > phosphatidylserine decarboxylation pathway (1):
- CHC_T00008892001 (Phosphatidylserine decarboxylase)

Identifier: 5.2.2
Parent bin: Lipid metabolism > glycerolipid synthesis
Child terms with annotated genes: Lipid metabolism > glycerolipid synthesis > phosphatidylethanolamine > CDP-ethanolamine pathway (1); Lipid metabolism > glycerolipid synthesis > phosphatidylethanolamine > phosphatidylserine decarboxylation pathway (1)
